Amino acids and related molecules in Vibrio natriegens NBRC 15636 = ATCC 14048 = DSM 759
Subsystem of model_violacein_fad (27410/group-assignment-2021-group_1_vibrio_natriegens_2021), a genome-scale metabolic model of Vibrio natriegens NBRC 15636 = ATCC 14048 = DSM 759. It holds 10 reactions and 4 genes.
The model file names no subsystems; reactions are grouped by the subsystem or pathway that their identifiers have in BiGG, VMH, KEGG or MetaCyc, so a group may be only a fragment of its pathway.

1. Arginase (ARGN_1), EC 3.5.3.1
   L-Arginine + H2O -> Urea + L Ornithine  (cytosol)
   Genes: WP_020333159.1

2. Ornithine carbamoyltransferase (OCBT_1), EC 2.1.3.3
   Carbamoyl phosphate + L Ornithine <-> L-Citrulline + H+ + Phosphate  (cytosol)

3. Gamma glutamyltransferase (GGTAe2), EC 3.4.19, 3.4.19.13
   Reduced glutathione + H2O <-> Cys-Gly + L-Glutamate  (extracellular space)
   Genes: WP_020333391.1

4. Sulfinoalanine decarboxylase (SALADC2), EC 4.1.1.15, 4.1.1.29
   L-Cysteate -> CO2 + Taurine  (cytosol)

5. O succinylhomoserine lyase  methanethiol (SHSL3), EC 4.2.99.9
   O-Succinyl-L-homoserine + Methanethiol -> H+ + L-Methionine + Succinate  (cytosol)

6. L methionine R oxide  H2O2 (METSR_R2)
   Hydrogen peroxide + L-Methionine -> H2O + L methionine R oxide  (cytosol)
   Genes: WP_020334347.1

7. L methionine R oxide reductase  trdrd (METSR_R1)
   Reduced thioredoxin + L methionine R oxide -> H2O + L-Methionine + Oxidized thioredoxin  (cytosol)
   Genes: WP_020334347.1

8. L methionine S oxide reductase  H2O2 (METSR_S2)
   Hydrogen peroxide + L-Methionine -> H2O + L Methionine S oxide  (cytosol)
   Genes: WP_020334347.1

9. L methionine S oxide reductase  trdrd (METSR_S1), EC 1.8.4.13, 1.8.4.14
   Reduced thioredoxin + L Methionine S oxide -> H2O + L-Methionine + Oxidized thioredoxin  (cytosol)
   Genes: WP_020334347.1

10. Tryptophanase  L cysteine (TRPAS1), EC 4.4.1.1, 4.4.1.28, 4.4.1.8
   L-Cysteine + H2O -> H+ + Hydrogen sulfide + Ammonium + Pyruvate  (cytosol)
   Genes: WP_020334539.1